Ribosome 30S subunit in Candidatus Mancarchaeum acidiphilum Mia14

Genome GCF_002214165.1 (Other_Archaea); 15 of 21 orthologous groups present.

- RpsB, Ribosomal protein S2 (COG0052): Mia14_RS00095 (WP_088819535.1, 217 aa)
- RpsC, Ribosomal protein S3 (COG0092): Mia14_RS04680 (WP_088820529.1, 254 aa)
- RpsD, Ribosomal protein S4 or related protein (COG0522): Mia14_RS00280 (WP_088819571.1, 193 aa)
- RpsE, Ribosomal protein S5 (COG0098): Mia14_RS00375 (WP_088819590.1, 230 aa)
- RpsG, Ribosomal protein S7 (COG0049): Mia14_RS00155 (WP_157891404.1, 296 aa)
- RpsH, Ribosomal protein S8 (COG0096): Mia14_RS00350 (WP_088819585.1, 127 aa)
- RpsI, Ribosomal protein S9 (COG0103): Mia14_RS00085 (WP_088819533.1, 157 aa)
- RpsJ, Ribosomal protein S10 (COG0051): Mia14_RS01100 (WP_088819723.1, 102 aa)
- RpsK, Ribosomal protein S11 (COG0100): Mia14_RS00275 (WP_088820595.1, 136 aa)
- RpsL, Ribosomal protein S12 (COG0048): Mia14_RS00150 (WP_088819546.1, 142 aa)
- RpsM, Ribosomal protein S13 (COG0099): Mia14_RS00285 (WP_088819572.1, 210 aa)
- RpsN, Ribosomal protein S14 (COG0199): Mia14_RS00345 (WP_198539379.1, 52 aa)
- RpsO, Ribosomal protein S15P/S13E (COG0184): Mia14_RS00780 (WP_088819663.1, 155 aa)
- RpsQ, Ribosomal protein S17 (COG0186): Mia14_RS00320 (WP_232780219.1, 96 aa)
- RpsS, Ribosomal protein S19 (COG0185): Mia14_RS04690 (WP_088820531.1, 128 aa)
Not found in this genome: RpsA (COG0539), RpsF (COG0360), RpsP (COG0228), RpsR (COG0238), RpsT (COG0268), RpsU (COG0828)
